FoF1-type ATP synthase in Rhodophyticola CCM32

Genome GCF_004751985.1 (Alphaproteobacteria); 9 of 12 orthologous groups present.

- AtpA, FoF1-type ATP synthase, alpha subunit (COG0056; EC 7.1.2.2): E2K80_RS02215 (WP_135372347.1, 512 aa)
- AtpD, FoF1-type ATP synthase, beta subunit (COG0055; EC 7.1.2.2): E2K80_RS02225 (WP_135372351.1, 474 aa)
- AtpG, FoF1-type ATP synthase, gamma subunit (COG0224; EC 7.1.2.2): E2K80_RS02220 (WP_135372349.1, 291 aa)
- AtpH, FoF1-type ATP synthase, delta subunit (COG0712; EC 7.1.2.2): E2K80_RS02210 (WP_135372345.1, 186 aa)
- AtpC, FoF1-type ATP synthase, epsilon subunit (COG0355; EC 7.1.2.2): E2K80_RS02230 (WP_135372353.1, 133 aa)
- AtpB, FoF1-type ATP synthase, membrane subunit a (COG0356; EC 7.1.2.2): E2K80_RS13035 (WP_135376621.1, 284 aa)
- AtpF, FoF1-type ATP synthase, membrane subunit b or b' (COG0711; EC 7.1.2.2): E2K80_RS13020 (WP_135375391.1, 188 aa), E2K80_RS13025 (WP_135375392.1, 181 aa)
- AtpE, FoF1-type ATP synthase, membrane subunit c/Archaeal/vacuolar-type H+-ATPase, subunit K (COG0636; EC 7.1.2.2): E2K80_RS13030 (WP_018302205.1, 78 aa)
- AtpZ, FoF1-type ATP synthase AtpZ/Atp1/AtpQ subunit, putative Ca2+/Mg2+ transporter (COG5336; EC 7.1.2.2): E2K80_RS13040 (WP_135375393.1, 105 aa)
Not found in this genome: AtpI (COG3312), Atp1 (COG5756), AtpR (COG5757)
